Organism: Brevibacterium sanguinis. Proteins placed by automatic annotation (unreviewed entries).

Sub-pathway: sn-glycerol 3-phosphate from glycerol
Step 1 of 1: glycerol kinase (EC 2.7.1.30). Genes: glpK (DFO65_11138, A0A366IGI0)
  glycerol + ATP = sn-glycerol 3-phosphate + ADP + H(+) [RHEA:21644]

Pathway: glycerol degradation via glycerol kinase pathway (polyol metabolism) in Brevibacterium sanguinis.
